Methionine biosynthesis in Vibrio cholerae O1 biovar El Tor N16961

Genome GCF_000006745.1 (Gammaproteobacteria); 7 of 10 orthologous groups present.

- ThrA, Homoserine dehydrogenase (COG0460; EC 1.1.1.3): VC_RS11385 (WP_001264646.1, 819 aa), VC_RS12925 (WP_000149570.1, 803 aa)
- MetA, Homoserine O-succinyltransferase (COG1897; EC 2.3.1.46): VC_RS07805 (WP_001122740.1, 313 aa)
- MetC, Cystathionine gamma-synthase (COG0626; EC 2.5.1.48): VC_RS08085 (WP_001288985.1, 396 aa), VC_RS12920 (WP_000213241.1, 388 aa)
- MetE, Methionine synthase II (cobalamin-independent) (COG0620; EC 2.1.1.14): VC_RS08250 (WP_000213942.1, 761 aa)
- MetH1, Methionine synthase I (cobalamin-dependent), methyltransferase domain (COG0646; EC 2.1.1.13): VC_RS01975 (WP_000514261.1, 1226 aa)
- MetH2, Methionine synthase I, cobalamin-binding domain (COG1410; EC 2.1.1.13): VC_RS01975 (WP_000514261.1, 1226 aa)
- MetK, S-adenosylmethionine synthetase (COG0192; EC 2.5.1.6): VC_RS02420 (WP_000985180.1, 385 aa)
Not found in this genome: MET2 (COG2021), MET17 (COG2873), MetK2 (COG1812)
